# Amino acid metabolism > degradation > branched-chain amino acid > branched-chain alpha-keto acid dehydrogenase complex > lipoamide acyltransferase component E2

Organism: Saccharum spontaneum
Source: MapMan bin assignment (PLAZA 5.0)

Genes assigned to this bin (3):
- Sspon.03G0015310-1A
- Sspon.03G0015310-2B
- Sspon.03G0015310-3C

Identifier: 4.2.7.2.2
Parent bin: Amino acid metabolism > degradation > branched-chain amino acid > branched-chain alpha-keto acid dehydrogenase complex
